Organism: Brevibacterium antiquum. Proteins placed by automatic annotation (unreviewed entries).

Sub-pathway: 5-aminolevulinate from L-glutamyl-tRNA(Glu)
Step 1 of 2: glutamyl-tRNA reductase (EC 1.2.1.70); hydroxymethylbilane synthase (EC 2.5.1.61). Genes: hemC (BANT10_02757, A0A2H1K6T5)
  (S)-4-amino-5-oxopentanoate + tRNA(Glu) + NADP(+) = L-glutamyl-tRNA(Glu) + NADPH + H(+) [RHEA:12344]
  4 porphobilinogen + H2O = hydroxymethylbilane + 4 NH4(+) [RHEA:13185]
Step 2 of 2: glutamate-1-semialdehyde 2,1-aminomutase (EC 5.4.3.8). Genes: hemL (BANT10_02753, A0A2H1K6N3)
  (S)-4-amino-5-oxopentanoate = 5-aminolevulinate [RHEA:14265]

Sub-pathway: coproporphyrinogen-III from 5-aminolevulinate
Step 1 of 4: porphobilinogen synthase (EC 4.2.1.24). Genes: BANT10_02755 (A0A2H1K6W8)
  2 5-aminolevulinate = porphobilinogen + 2 H2O + H(+) [RHEA:24064]
Step 4 of 4: uroporphyrinogen decarboxylase (EC 4.1.1.37). Genes: hemE (BANT10_00106, A0A2H1HN24)
  uroporphyrinogen III + 4 H(+) = coproporphyrinogen III + 4 CO2 [RHEA:19865]

Pathway: protoporphyrin-IX biosynthesis (porphyrin-containing compound metabolism) in Brevibacterium antiquum.
